Selenocompound metabolism - Stenotrophomonas sp. KCTC 12332
KEGG pathway stek00450
Organism: Stenotrophomonas sp. KCTC 12332 (Prokaryotes > Bacteria > other Gammaproteobacteria > Stenotrophomonas)
Derived from the reference map by orthology, which does not show that the pathway is active here.
Class: Metabolism > Metabolism of other amino acids

Reactions:
  L-Selenocysteine => L-Alanine + Hydrogen selenide. L-Selenocysteine + Reduced acceptor <=> Hydrogen selenide + L-Alanine + Acceptor (R03599, EC 4.4.1.16). Catalysed by cysteine desulfurase / selenocysteine lyase: AXG53_12135.
  Selenate => Adenylyl selenate. ATP + Selenate <=> Diphosphate + Adenylyl selenate (R04929, EC 2.7.7.4). Catalysed by bifunctional enzyme CysN/CysC: AXG53_05000; sulfate adenylyltransferase subunit 2: AXG53_05005.
  Se-Methyl-L-selenocysteine => Methaneselenol. Se-Methyl-L-selenocysteine + H2O <=> Pyruvate + Ammonia + Methaneselenol (R09366, EC 4.4.1.1). Catalysed by cystathionine gamma-lyase: AXG53_14955.
  L-Selenocysteine => L-Selenocystathionine. O-Phosphorylhomoserine + L-Selenocysteine <=> L-Selenocystathionine + Orthophosphate (R04944, EC 2.5.1.48). Catalysed by cystathionine gamma-synthase: AXG53_04260.
  Selenohomocysteine => L-Selenomethionine. Selenohomocysteine + 5-Methyltetrahydropteroyltri-L-glutamate <=> L-Selenomethionine + Tetrahydropteroyltri-L-glutamate (R09365, EC 2.1.1.13, 2.1.1.14). Catalysed by 5-methyltetrahydrofolate--homocysteine methyltransferase: AXG53_01370, AXG53_01380; 5-methyltetrahydropteroyltriglutamate--homocysteine methyltransferase: AXG53_16600.
  L-Selenomethionine => Methaneselenol. L-Selenomethionine + H2O <=> Methaneselenol + Ammonia + 2-Oxobutanoate (R04770, EC 4.4.1.1). Catalysed by cystathionine gamma-lyase: AXG53_14955.
  L-Selenomethionine => Selenomethionyl-tRNA(Met). ATP + L-Selenomethionine + tRNA(Met) <=> AMP + Diphosphate + Selenomethionyl-tRNA(Met) (R04773, EC 6.1.1.10). Catalysed by methionyl-tRNA synthetase: AXG53_11220.
  L-Selenocysteine => L-Selenocystathionine. O-Succinyl-L-homoserine + L-Selenocysteine <=> L-Selenocystathionine + Succinate (R04946, EC 2.5.1.48). Catalysed by cystathionine gamma-synthase: AXG53_04260.
  Selenite => Hydrogen selenide. Hydrogen selenide + 3 NADP+ + 3 H2O <=> Selenite + 3 NADPH + 5 H+ (R03596, EC 1.8.1.9). Catalysed by thioredoxin reductase (NADPH): AXG53_08125, AXG53_08435.
  Methylselenic acid => Methaneselenol. 2 NADPH + 2 H+ + Methylselenic acid <=> 2 NADP+ + 2 H2O + Methaneselenol (R09372, EC 1.8.1.9). Catalysed by thioredoxin reductase (NADPH): AXG53_08125, AXG53_08435.
